Sphingolipid metabolism

Organism: Setaria italica
Source: Plant Reactome R-SIT-1119325; GO: sphingolipid metabolic process (GO:0006665)

Inferred computationally, by protein orthology, from the curated rice pathway; names of forms and residue numbers follow that pathway's proteins.

Part of: Fatty acid and lipid metabolism

Steps, following the curated links (steps without a link are placed after those that make their inputs):

Reaction 1: Formation of 3-ketosphinganine
Reaction: L-Ser [cytosol] + PALM-CoA [cytosol] -> 3-ketosphinganine [endoplasmic reticulum membrane] + CO2 [cytosol] + CoA-SH [cytosol]
Catalysed by: SPT [endoplasmic reticulum membrane], serine C-palmitoyltransferase activity (EC 2.3.1.50)
Where:
  L-Ser = L-serine zwitterion
  PALM-CoA = palmitoyl-CoA(4-)
  3-ketosphinganine = 3-dehydrosphinganine
  CoA-SH = coenzyme A(4-)
  SPT = any of LOC101773336, LOC101762477, LOC101758378

Reaction 2: Formation of sphinganine
Reaction: 3-ketosphinganine [endoplasmic reticulum membrane] + NADPH [cytosol] -> SPA [endoplasmic reticulum membrane] + NADP+ [cytosol]
Catalysed by: LOC101779245 [endoplasmic reticulum membrane], 3-dehydrosphinganine reductase activity (EC 1.1.1.102)
Where:
  SPA = sphinganine

Reaction 3: Formation of SPAP
Reaction: SPA [endoplasmic reticulum membrane] + ATP [cytosol] -> ADP [cytosol] + SPAP [cytosol]
Catalysed by: LOC101760848 [cytosol], sphingosine kinase activity (EC 2.7.1.91)
Where:
  SPAP = sphinganine 1-phosphate(1-)
Leads to: step 4

Reaction 4: Formation of phosphoethanolamine
Reaction: SPAP -> HXAL + PETA
Compartment: cytosol
Catalysed by: LOC101759078 [endoplasmic reticulum membrane], sphinganine-1-phosphate aldolase activity (EC 4.1.2.27)
Where:
  HXAL = hexadecanal
  PETA = O-phosphoethanolamine

Reaction 5: Formation of dihydroceramide
Reaction: SPA [endoplasmic reticulum membrane] + LCFA-CoA [cytosol] -> DHCE [endoplasmic reticulum membrane] + CoA-SH [cytosol]
Catalysed by: SAT [endoplasmic reticulum membrane], sphingosine N-acyltransferase activity (EC 2.3.1.24)
Where:
  LCFA-CoA = long-chain fatty acyl-CoA
  DHCE = dihydroceramide
  SAT = any of LOC101782546, LOC101780572, LOC101783152
Leads to: step 8, step 7, step 6

Reaction 6: Formation of ceramide 1-phosphate
Reaction: CERA [endoplasmic reticulum membrane] + ATP [cytosol] -> ADP [cytosol] + C1P [endoplasmic reticulum membrane]
Catalysed by: LOC101782592 [cytosol], ceramide kinase activity (EC 2.7.1.138)
Where:
  CERA = N-acylsphingoid
  C1P = N-acylsphingosine 1-phosphate

Reaction 7: Formation of phytoceramide
Reaction: O2 [cytosol] + DHCE [endoplasmic reticulum membrane] + NADPH [cytosol] -> phytoceramide [endoplasmic reticulum membrane] + H2O + NADP+ [cytosol]
Catalysed by: FAH [endoplasmic reticulum membrane], fatty acid 2-hydroxylase activity
Where:
  FAH = any of LOC101765094, LOC101781523, LOC101759312, LOC101761592, LOC101780654

Reaction 8: Formation of CERA
Reaction: DHCE [endoplasmic reticulum membrane] + O2 [cytosol] + NADPH [cytosol] -> CERA [endoplasmic reticulum membrane] + H2O + NADP+ [cytosol]
Catalysed by: LOC101752771 [endoplasmic reticulum membrane], sphingolipid delta-4 desaturase activity (EC 1.14.19.17)

Participating genes (16): LOC101752771, LOC101758378, LOC101759078, LOC101759312, LOC101760848, LOC101761592, LOC101762477, LOC101765094, LOC101773336, LOC101779245, LOC101780572, LOC101780654, LOC101781523, LOC101782546, LOC101782592, LOC101783152